Organism: Decorospora gaudefroyi. Proteins placed by automatic annotation (unreviewed entries).

Sub-pathway: D-ribose 5-phosphate from D-ribulose 5-phosphate (non-oxidative stage)
Step 1 of 1: ribose-5-phosphate isomerase (EC 5.3.1.6). Genes: BDW02DRAFT_564048 (A0A6A5KQI6)
  aldehydo-D-ribose 5-phosphate = D-ribulose 5-phosphate [RHEA:14657]

Sub-pathway: D-glyceraldehyde 3-phosphate and beta-D-fructose 6-phosphate from D-ribose 5-phosphate and D-xylulose 5-phosphate (non-oxidative stage)
Step 2 of 3: transaldolase (EC 2.2.1.2). Genes: BDW02DRAFT_569817 (A0A6A5KE02)
  D-sedoheptulose 7-phosphate + D-glyceraldehyde 3-phosphate = D-erythrose 4-phosphate + beta-D-fructose 6-phosphate [RHEA:17053]

Sub-pathway: D-ribulose 5-phosphate from D-glucose 6-phosphate (oxidative stage)
Step 1 of 3: glucose-6-phosphate dehydrogenase (NADP(+)) (EC 1.1.1.49); glucose-6-phosphate dehydrogenase [NAD(P)(+)] (EC 1.1.1.363). Genes: BDW02DRAFT_275105 (A0A6A5KUS0)
  D-glucose 6-phosphate + NADP(+) = 6-phospho-D-glucono-1,5-lactone + NADPH + H(+) [RHEA:15841]
Step 2 of 3: 6-phosphogluconolactonase (EC 3.1.1.31). Genes: BDW02DRAFT_564643 (A0A6A5KRM0)
  6-phospho-D-glucono-1,5-lactone + H2O = 6-phospho-D-gluconate + H(+) [RHEA:12556]
Step 3 of 3: phosphogluconate dehydrogenase (NADP(+)-dependent, decarboxylating) (EC 1.1.1.44). Genes: BDW02DRAFT_568640 (A0A6A5KGK5)
  6-phospho-D-gluconate + NADP(+) = D-ribulose 5-phosphate + CO2 + NADPH [RHEA:10116]

Sub-pathway: D-xylulose 5-phosphate from D-ribulose 5-phosphate (non-oxidative stage)
Step 1 of 1: ribulose-phosphate 3-epimerase (EC 5.1.3.1). Genes: BDW02DRAFT_128093 (A0A6A5KQW1)
  D-ribulose 5-phosphate = D-xylulose 5-phosphate [RHEA:13677]

Not placed at a step:
Other members. Genes: BDW02DRAFT_572077 (A0A6A5K5N4), BDW02DRAFT_178819 (A0A6A5K762)

Pathway: pentose phosphate pathway (carbohydrate degradation) in Decorospora gaudefroyi.
